Cell cycle organisation > mitosis and meiosis > sister chromatid separation > meiosis II spindle orientation
Brassica rapa, MapMan bin assignment (PLAZA 5.0)

Identifier: 13.3.4.6
Parent bin: Cell cycle organisation > mitosis and meiosis > sister chromatid separation
Child terms with annotated genes: Cell cycle organisation > mitosis and meiosis > sister chromatid separation > meiosis II spindle orientation > regulatory protein (JASON) (3); Cell cycle organisation > mitosis and meiosis > sister chromatid separation > meiosis II spindle orientation > regulatory protein (PS1) (4)

Cell cycle organisation > mitosis and meiosis > sister chromatid separation > meiosis II spindle orientation > regulatory protein (JASON) (3):
- BraA04t17877Z
- BraA10t42791Z
- BraA08t35498Z

Cell cycle organisation > mitosis and meiosis > sister chromatid separation > meiosis II spindle orientation > regulatory protein (PS1) (4):
- BraA07t28604Z
- BraA08t32845Z
- BraA09t38751Z
- BraA10t43355Z
